Organism: Aurantiacibacter marinus. Proteins placed by automatic annotation (unreviewed entries).

Sub-pathway: pyridoxine 5'-phosphate from D-erythrose 4-phosphate
Step 4 of 5: 4-hydroxythreonine-4-phosphate dehydrogenase (EC 1.1.1.262). Genes: pdxA (AAV99_11670, A0A0H0XN24)
  4-(phosphooxy)-L-threonine + NAD(+) = 3-amino-2-oxopropyl phosphate + CO2 + NADH [RHEA:32275]
Step 5 of 5: pyridoxine 5'-phosphate synthase (EC 2.6.99.2). Genes: pdxJ (AAV99_06590, A0A0H0XLI2)
  3-amino-2-oxopropyl phosphate + 1-deoxy-D-xylulose 5-phosphate = pyridoxine 5'-phosphate + phosphate + 2 H2O + H(+) [RHEA:15265]

Pathway: pyridoxine 5'-phosphate biosynthesis (cofactor biosynthesis) in Aurantiacibacter marinus.
